Chromatin organisation > DNA methylation > ROS1-mediated DNA demethylation > methylcytosine-specific DNA glycosylase (ROS1)
Oryza sativa ssp. japonica, MapMan bin assignment (PLAZA 5.0)

Identifier: 12.5.3.1
Parent bin: Chromatin organisation > DNA methylation > ROS1-mediated DNA demethylation

Genes assigned to this bin (3):
- LOC4329407 (DNA glycosylase/AP lyase ROS1)
- LOC9271145 (protein ROS1A-like)
- LOC4338940 (protein ROS1)
